A KEGG organism pathway
Organism: Anopheles merus (Eukaryotes > Animals > Insects > Diptera)
Derived from the reference map by orthology, which does not show that the pathway is active here.
Only part of this genome's gene assignments is listed here.

Interactions and regulation (reference wiring, genes placed by orthology):
  Key: -> activation, -| inhibition, => induced expression, =| repressed expression, --- binding, -+- dissociation, ..> indirect effect, -/- lost interaction, ... state change.
  121599232 [COL2A] -> mys
  LanB2 group (LanB2, LanB1, wb, LanA) -> mys
  121599232 [COL2A] -> mys
  LanB2 group -> mys
  LanB2 group -> mys
  Tsp -> mys
  121599232 [COL2A] -> mys
  121599232 [COL2A] -> mys
  LanB2 group -> mys
  121599232 [COL2A] -> mys
  121599232 [COL2A] -> mys
  LanB2 group -> mys
  LanB2 group -> Dg
  LanB2 group -> mys

Genes:
  Tsp (121590894): thrombospondin 2/3/4/5 [K04659]
  LanB2 (121594745): laminin, gamma 1 [K05635]
  LanB1 (121603767): laminin, beta 1 [K05636]
  wb (121595995): laminin, alpha 1/2 [K05637]
  mys (121590942): integrin beta 1 [K05719]
  LanA (121594611): laminin, alpha 3/5 [K06240]
  Dg (121594384): dystroglycan 1 [K06265]
  121599232: collagen type II alpha [K19719]

This pathway is ECM-receptor interaction - Anopheles merus.
KEGG pathway amer04512
Class: Environmental Information Processing > Signaling molecules and interaction
